Cellular respiration > oxidative phosphorylation > NADH dehydrogenase complex > non-core modules > component P2
Eucalyptus grandis, MapMan bin assignment (PLAZA 5.0)

Identifier: 2.4.1.4.9
Parent bin: Cellular respiration > oxidative phosphorylation > NADH dehydrogenase complex > non-core modules

Genes assigned to this bin (1):
- LOC104433971 (uncharacterized protein At2g27730, mitochondrial)
